MapMan bin: Photosynthesis > photorespiration > aminotransferase activities > glutamate-glyoxylate transaminase
Species: Cucumis sativus
Database: MapMan bin assignment (MapMan store resource 536)
Identifier: 1.3.3.1
Parent bin: Photosynthesis > photorespiration > aminotransferase activities

Genes assigned to this bin (1):
- csav3_2g024880
